Galactose metabolism - Pleomorphochaeta caudata JCM 31475
KEGG pathway pcah00052
Organism: Pleomorphochaeta caudata JCM 31475 (Prokaryotes > Bacteria > Spirochaetota > Spirochaetales)
Projected from a reference pathway through KEGG orthologs, so not all of it need apply to this organism.
Only part of this genome's gene assignments is listed here.
Class: Metabolism > Carbohydrate metabolism

Reactions:
- UDP-alpha-D-galactose <=> UDP-glucose. UDP-glucose <=> UDP-alpha-D-galactose (R00291, EC 5.1.3.2). Catalysed by UDP-glucose 4-epimerase: galE (JCM31475_08260).
